Peptidoglycan biosynthesis in Bacteroides helcogenes P 36-108

Class: Cell wall biogenesis. Proteins placed by automatic annotation (unreviewed entries).

Member: D-alanine--D-alanine ligase (EC 6.3.2.4). Genes: ddl (Bache_0334, E6SUE5)
  2 D-alanine + ATP = D-alanyl-D-alanine + ADP + phosphate + H(+) [RHEA:11224]
Member: UDP-N-acetylmuramate dehydrogenase (EC 1.3.1.98). Genes: murB (Bache_1884, E6SPM1)
  UDP-N-acetyl-alpha-D-muramate + NADP(+) = UDP-N-acetyl-3-O-(1-carboxyvinyl)-alpha-D-glucosamine + NADPH + H(+) [RHEA:12248]
Member: glutamate racemase (EC 5.1.1.3). Genes: murI (Bache_0326, E6SUD7)
  L-glutamate = D-glutamate [RHEA:12813]
Member: UDP-N-acetylmuramoyl-L-alanine--D-glutamate ligase (EC 6.3.2.9). Genes: murD (Bache_0481, E6SVJ6)
  UDP-N-acetyl-alpha-D-muramoyl-L-alanine + D-glutamate + ATP = UDP-N-acetyl-alpha-D-muramoyl-L-alanyl-D-glutamate + ADP + phosphate + H(+) [RHEA:16429]
Member: UDP-N-acetylglucosamine 1-carboxyvinyltransferase (EC 2.5.1.7). Genes: murA (Bache_3216, E6SRQ0)
  phosphoenolpyruvate + UDP-N-acetyl-alpha-D-glucosamine = UDP-N-acetyl-3-O-(1-carboxyvinyl)-alpha-D-glucosamine + phosphate [RHEA:18681]
Member: UDP-N-acetylmuramate--L-alanine ligase (EC 6.3.2.8). Genes: murC (Bache_0484, E6SVJ9)
  UDP-N-acetyl-alpha-D-muramate + L-alanine + ATP = UDP-N-acetyl-alpha-D-muramoyl-L-alanine + ADP + phosphate + H(+) [RHEA:23372]
Member: UDP-N-acetylmuramoyl-L-alanyl-D-glutamate--2,6-diaminopimelate ligase (EC 6.3.2.13). Genes: murE (Bache_0479, E6SVJ4)
  UDP-N-acetyl-alpha-D-muramoyl-L-alanyl-D-glutamate + meso-2,6-diaminopimelate + ATP = UDP-N-acetyl-alpha-D-muramoyl-L-alanyl-gamma-D-glutamyl-meso-2,6-diaminopimelate + ADP + phosphate + H(+) [RHEA:23676]
Member: peptidoglycan glycosyltransferase (EC 2.4.99.28). Genes: mtgA (Bache_2705, E6SWW2)
  [GlcNAc-(1->4)-Mur2Ac(oyl-L-Ala-gamma-D-Glu-L-Lys-D-Ala-D-Ala)](n)-di-trans,octa-cis-undecaprenyl diphosphate + beta-D-GlcNAc-(1->4)-Mur2Ac(oyl-L-Ala-gamma-D-Glu-L-Lys-D-Ala-D-Ala)-di-trans,octa-cis-undecaprenyl diphosphate = [GlcNAc-(1->4)-Mur2Ac(oyl-L-Ala-gamma-D-Glu-L-Lys-D-Ala-D-Ala)](n+1)-di-trans,octa-cis-undecaprenyl diphosphate + di-trans,octa-cis-undecaprenyl diphosphate + H(+) [RHEA:23708]
Member: UDP-N-acetylmuramoyl-tripeptide--D-alanyl-D-alanine ligase (EC 6.3.2.10). Genes: murF (Bache_0369, E6SUW2)
  D-alanyl-D-alanine + UDP-N-acetyl-alpha-D-muramoyl-L-alanyl-gamma-D-glutamyl-meso-2,6-diaminopimelate + ATP = UDP-N-acetyl-alpha-D-muramoyl-L-alanyl-gamma-D-glutamyl-meso-2,6-diaminopimeloyl-D-alanyl-D-alanine + ADP + phosphate + H(+) [RHEA:28374]
Member: phospho-N-acetylmuramoyl-pentapeptide-transferase (EC 2.7.8.13). Genes: mraY (Bache_0480, E6SVJ5)
  UDP-N-acetyl-alpha-D-muramoyl-L-alanyl-gamma-D-glutamyl-meso-2,6-diaminopimeloyl-D-alanyl-D-alanine + di-trans,octa-cis-undecaprenyl phosphate = di-trans,octa-cis-undecaprenyl diphospho-N-acetyl-alpha-D-muramoyl-L-alanyl-D-glutamyl-meso-2,6-diaminopimeloyl-D-alanyl-D-alanine + UMP [RHEA:28386]
Member: undecaprenyldiphospho-muramoylpentapeptide beta-N-acetylglucosaminyltransferase (EC 2.4.1.227). Genes: murG (Bache_0483, E6SVJ8)
  di-trans,octa-cis-undecaprenyl diphospho-N-acetyl-alpha-D-muramoyl-L-alanyl-D-glutamyl-meso-2,6-diaminopimeloyl-D-alanyl-D-alanine + UDP-N-acetyl-alpha-D-glucosamine = di-trans,octa-cis-undecaprenyl diphospho-[N-acetyl-alpha-D-glucosaminyl-(1->4)]-N-acetyl-alpha-D-muramoyl-L-alanyl-D-glutamyl-meso-2,6-diaminopimeloyl-D-alanyl-D-alanine + UDP + H(+) [RHEA:31227]
Other members. Genes: Bache_1552 (E6SW82)
